Gut microbiome atlas model msp_0592: Butanoate metabolism
Organism: unclassified Christensenellaceae-Catabacteriaceae (metagenomic species pangenome msp_0592)
7 reactions.
The model file names no subsystems; reactions are grouped by the subsystem or pathway that their identifiers have in BiGG, VMH, KEGG or MetaCyc, so a group may be only a fragment of its pathway.

- NAD + CoA + Butanal -> NADH + H+ + Butyryl-CoA in the cytosol. butyraldehyde:NAD+ oxidoreductase (CoA-acetylating) (EC 1.2.1.10, 1.2.1.57), no gene assigned.
- NADH + H+ + 4-Oxobutanoate -> NAD + 4-Hydroxybutanoate in the cytosol. 4-Hydroxybutanoate:NAD+ oxidoreductase (EC 1.1.1.61), no gene assigned.
- Acetyl-CoA + 4-Hydroxybutanoate <-> Acetate + 4-Hydroxybutyryl-CoA in the cytosol. acetyl-CoA: 4-hydroxybutanoate CoA transferase (EC 2.8.3.-), no gene assigned.
- Acetyl-CoA + 2-Hydroxyglutarate <-> Acetate + 2-Hydroxyglutaryl-CoA in the cytosol. (E)-Glutaconate CoA-transferase (EC 2.8.3.12), no gene assigned.
- 4-Hydroxybutyryl-CoA <-> H2O + 3-Butenoyl-CoA in the cytosol. 4-hydroxybutyryl-CoA dehydratase (EC 4.2.1.120), no gene assigned.
- 3-Butenoyl-CoA <-> Crotonyl-CoA in the cytosol. Vinylacetyl-CoA delta3-delta2-isomerase (EC 5.3.3.3), no gene assigned.
- H2O + NAD + 3-Butyn-1-al -> NADH + 2 H+ + 3-Butynoate in the cytosol. 3-Butyn-1-al:NAD+ oxidoreductase (EC 1.2.1.3), no gene assigned.